Organism: Fragaria vesca. PlantSEED functional roles with their genes and reactions; genes were assigned by protein similarity to curated Arabidopsis enzymes.

L-alanine:glyoxylate aminotransferase (EC 2.6.1.44)
  genes: mrna31619.1-v1.0-hybrid, mrna13811.1-v1.0-hybrid, mrna14852.1-v1.0-hybrid
  2-Oxoglutarate + Glycine <=> L-Glutamate + Glyoxalate
  L-Alanine + Glyoxalate <=> Pyruvate + Glycine
Alanine transaminase (EC 2.6.1.2)
  genes: mrna05462.1-v1.0-hybrid
  2-Oxoglutarate + L-Alanine <=> Pyruvate + L-Glutamate
Phosphoserine aminotransferase (EC 2.6.1.52)
  genes: mrna13063.1-v1.0-hybrid
  2-Oxoglutarate + phosphoserine <=> L-Glutamate + 3-Phosphonooxypyruvate
D-3-phosphoglycerate dehydrogenase (EC 1.1.1.95)
  genes: mrna05700.1-v1.0-hybrid
  NAD + 3-Phosphoglycerate <=> NADH + H+ + 3-Phosphonooxypyruvate
Phosphoserine phosphatase (EC 3.1.3.3)
  genes: mrna26085.1-v1.0-hybrid
  H2O + phosphoserine => Phosphate + L-Serine
Serine--glyoxylate aminotransferase (EC 2.6.1.45)
  genes: mrna14852.1-v1.0-hybrid
  Glyoxalate + L-Serine <=> Glycine + Hydroxypyruvate
Low-specificity L-threonine aldolase (EC 4.1.2.48)
  genes: mrna16656.1-v1.0-hybrid
  L-Threonine <=> Glycine + Acetaldehyde
  L-Allothreonine <=> Glycine + Acetaldehyde
Serine hydroxymethyltransferase (EC 2.1.2.1)
  genes: mrna05573.1-v1.0-hybrid, mrna22698.1-v1.0-hybrid, mrna05574.1-v1.0-hybrid, mrna29492.1-v1.0-hybrid, mrna11045.1-v1.0-hybrid, mrna26440.1-v1.0-hybrid, mrna06563.1-v1.0-hybrid, mrna09278.1-v1.0-hybrid
  H2O + Glycine + 5-10-Methylenetetrahydrofolate <=> L-Serine + Tetrahydrofolate
Serine racemase (EC 5.1.1.18)
  genes: mrna32450.1-v1.0-hybrid
  L-Serine <=> D-Serine
D-serine dehydratase (EC 4.3.1.18)
  genes: mrna32450.1-v1.0-hybrid
  D-Serine => NH3 + Pyruvate
5,10-methenyltetrahydrofolate to 5-formyltetrahydrofolate hydrolase
  genes: mrna05573.1-v1.0-hybrid, mrna22698.1-v1.0-hybrid, mrna05574.1-v1.0-hybrid, mrna29492.1-v1.0-hybrid, mrna11045.1-v1.0-hybrid, mrna26440.1-v1.0-hybrid, mrna06563.1-v1.0-hybrid, mrna09278.1-v1.0-hybrid
  H2O + 5-10-Methenyltetrahydrofolate <=> H+ + 5-Formyltetrahydrofolate
Cysteine desulfurase (EC 2.8.1.7), IscS subfamily
  genes: mrna05598.1-v1.0-hybrid
  2 S-Adenosyl-L-methionine + L-Cysteine + Dethiobiotin => L-Alanine + 2 L-Methionine + BIOT + 2 5'-Deoxyadenosine
Cysteine desulfurase (EC 2.8.1.7), SufS subfamily
  genes: mrna00425.1-v1.0-hybrid, mrna00427.1-v1.0-hybrid
  L-Cysteine + L-Cysteine-Desulfurases <=> L-Alanine + H+ + Persulfurated-L-cysteine-desulfurases

PlantSEED subsystem: Alanine, serine, glycine metabolism.
Class: Amino acids
MetaCyc pathways covered: L-alanine biosynthesis II; glycine biosynthesis III; D-serine metabolism; L-alanine biosynthesis III; L-serine biosynthesis I